A KEGG organism pathway
Organism: Eubacterium maltosivorans (Prokaryotes > Bacteria > Clostridia > Eubacterium)
Projected from a reference pathway through KEGG orthologs, so not all of it need apply to this organism.

Reaction sequence 1
1) D-Glucose 1-phosphate => dTDP-glucose. dTTP + D-Glucose 1-phosphate <=> Diphosphate + dTDP-glucose (R02328, EC 2.7.7.24). Catalysed by glucose-1-phosphate thymidylyltransferase: rfbA (CPZ25_009770).
2) dTDP-glucose => dTDP-4-oxo-6-deoxy-D-glucose. dTDP-glucose <=> dTDP-4-oxo-6-deoxy-D-glucose + H2O (R06513, EC 4.2.1.46). Catalysed by dTDP-glucose 4,6-dehydratase: rfbB (CPZ25_009760).
3) dTDP-4-oxo-6-deoxy-D-glucose <=> dTDP-4-dehydro-beta-L-rhamnose (R06514, EC 5.1.3.13). Catalysed by dTDP-4-dehydrorhamnose 3,5-epimerase: rfbC (CPZ25_009765).
4) dTDP-4-dehydro-beta-L-rhamnose => dTDP-L-rhamnose. dTDP-L-rhamnose + NADP+ <=> dTDP-4-dehydro-beta-L-rhamnose + NADPH + H+ (R02777, EC 1.1.1.133). Catalysed by dTDP-4-dehydrorhamnose reductase: rfbD (CPZ25_009775).

This pathway is Polyketide sugar unit biosynthesis - Eubacterium maltosivorans.
KEGG pathway emt00523
Class: Metabolism > Metabolism of terpenoids and polyketides

Modules complete in this genome
  dTDP-L-Rha biosynthesis, Glc-1P => dTDP-L-Rha (M00793)
